Pathway: O-Antigen nucleotide sugar biosynthesis - Castor canadensis (American beaver)
KEGG pathway ccan00541
Organism: Castor canadensis (American beaver) (Eukaryotes > Animals > Mammals > Rodents)
Genes are placed on KEGG's reference pathway by orthology. The organism may not use every step.
Class: Metabolism > Glycan biosynthesis and metabolism

[CMP-Neu5Ac/Neu5Gc biosynthesis, animals, UDP-GlcNAc => CMP-Neu5Ac => CMP-Neu5Gc (module M00955, complete in this genome)]
(1) UDP-N-acetyl-alpha-D-glucosamine => N-Acetyl-D-mannosamine. UDP-N-acetyl-alpha-D-glucosamine + H2O <=> N-Acetyl-D-mannosamine + UDP (R00414, EC 3.2.1.183). Catalysed by bifunctional UDP-N-acetylglucosamine 2-epimerase / N-acetylmannosamine kinase: Gne (109686839).
(2) N-Acetyl-D-mannosamine => N-Acetyl-D-mannosamine 6-phosphate. ATP + N-Acetyl-D-mannosamine <=> ADP + N-Acetyl-D-mannosamine 6-phosphate (R02705, EC 2.7.1.60). Catalysed by bifunctional UDP-N-acetylglucosamine 2-epimerase / N-acetylmannosamine kinase: Gne.
(3) N-Acetyl-D-mannosamine 6-phosphate <=> N-Acetylneuraminate 9-phosphate. N-Acetylneuraminate 9-phosphate + Orthophosphate <=> N-Acetyl-D-mannosamine 6-phosphate + Phosphoenolpyruvate + H2O (R04435, EC 2.5.1.56, 2.5.1.57). Catalysed by sialic acid synthase: Nans (109697287).
(4) N-Acetylneuraminate 9-phosphate => N-Acetylneuraminate. N-Acetylneuraminate 9-phosphate + H2O <=> N-Acetylneuraminate + Orthophosphate (R01805, EC 3.1.3.29). Catalysed by N-acylneuraminate-9-phosphatase: Nanp (109689891).
(5) N-Acetylneuraminate <=> CMP-N-acetylneuraminate. CTP + N-Acetylneuraminate <=> Diphosphate + CMP-N-acetylneuraminate (R01117, EC 2.7.7.43). Catalysed by N-acylneuraminate/3-deoxy-D-glycero-D-galacto-nononate cytidylyltransferase: Cmas (109684205), Cmas (109700116).
(6) CMP-N-acetylneuraminate => CMP-N-glycoloylneuraminate. CMP-N-acetylneuraminate + 2 Ferrocytochrome b5 + Oxygen + 2 H+ <=> CMP-N-glycoloylneuraminate + 2 Ferricytochrome b5 + H2O (R01115, EC 1.14.18.2). Catalysed by CMP-N-acetylneuraminate monooxygenase: 109687273.

[GDP-L-Fuc biosynthesis, GDP-Man => GDP-L-Fuc (module M01016, complete in this genome)]
(1) GDP-mannose => GDP-4-dehydro-6-deoxy-D-mannose. GDP-mannose <=> GDP-4-dehydro-6-deoxy-D-mannose + H2O (R00888, EC 4.2.1.47). Catalysed by GDPmannose 4,6-dehydratase: 109687854, Gmds (109687855).
(2) GDP-4-dehydro-6-deoxy-D-mannose => GDP-L-fucose. GDP-L-fucose + NADP+ <=> GDP-4-dehydro-6-deoxy-D-mannose + NADPH + H+ (R05692, EC 1.1.1.271). Catalysed by GDP-L-fucose synthase: Gfus (109690825).

[Further reactions]
  UDP-glucose => UDP-glucuronate. UDP-glucose + H2O + 2 NAD+ <=> UDP-glucuronate + 2 NADH + 2 H+ (R00286, EC 1.1.1.22). Catalysed by UDPglucose 6-dehydrogenase: Ugdh (109684546).
  dTDP-glucose => dTDP-4-oxo-6-deoxy-D-glucose. dTDP-glucose <=> dTDP-4-oxo-6-deoxy-D-glucose + H2O (R06513, EC 4.2.1.46). Catalysed by dTDP-glucose 4,6-dehydratase: Tgds (109689494).
  D-Mannose 6-phosphate => 3-Deoxy-D-glycero-D-galacto-non-2-ulopyranosonate 9-phosphate. Phosphoenolpyruvate + D-Mannose 6-phosphate + H2O <=> 3-Deoxy-D-glycero-D-galacto-non-2-ulopyranosonate 9-phosphate + Orthophosphate (R11439, EC 2.5.1.132). Catalysed by sialic acid synthase: Nans.
  3-Deoxy-D-glycero-D-galacto-non-2-ulopyranosonate => CMP-3-deoxy-D-glycero-D-galacto-non-2-ulopyranosonate. CTP + 3-Deoxy-D-glycero-D-galacto-non-2-ulopyranosonate <=> Diphosphate + CMP-3-deoxy-D-glycero-D-galacto-non-2-ulopyranosonate (R11441, EC 2.7.7.92). Catalysed by N-acylneuraminate/3-deoxy-D-glycero-D-galacto-nononate cytidylyltransferase: Cmas.
  D-Mannose 1-phosphate <=> GDP-mannose. GTP + D-Mannose 1-phosphate <=> Diphosphate + GDP-mannose (R00885, EC 2.7.7.13). Catalysed by mannose-1-phosphate guanylyltransferase: Gmppa (109691746), Gmppb (109692700).
  Ferrocytochrome b5 + N-Acetylneuraminate => Ferricytochrome b5 + N-Glycoloyl-neuraminate. N-Acetylneuraminate + 2 Ferrocytochrome b5 + Oxygen + 2 H+ <=> N-Glycoloyl-neuraminate + 2 Ferricytochrome b5 + H2O (R01803, EC 1.14.18.2). Catalysed by CMP-N-acetylneuraminate monooxygenase: 109687273.
  N-Glycoloyl-neuraminate <=> CMP-N-glycoloylneuraminate. CTP + N-Glycoloyl-neuraminate <=> Diphosphate + CMP-N-glycoloylneuraminate (R04215, EC 2.7.7.43). Catalysed by N-acylneuraminate/3-deoxy-D-glycero-D-galacto-nononate cytidylyltransferase: Cmas.
  Ferricytochrome b5 => Ferrocytochrome b5. NADH + 2 Ferricytochrome b5 <=> NAD+ + 2 Ferrocytochrome b5 + H+ (R00100, EC 1.6.2.2). Catalysed by cytochrome-b5 reductase: 109682007, Cyb5r4 (109682008), Cyb5r1 (109686308), Cyb5r3 (109693112), Cyb5r5 (109693247), Cyb5r2 (109699621).
  N-Acetylneuraminate => N-Acetyl-D-mannosamine. N-Acetylneuraminate <=> N-Acetyl-D-mannosamine + Pyruvate (R01811, EC 4.1.3.3). Catalysed by N-acetylneuraminate lyase: Npl (109690276).
  D-Glucose 1-phosphate <=> UDP-glucose. UTP + D-Glucose 1-phosphate <=> Diphosphate + UDP-glucose (R00289, EC 2.7.7.9). Catalysed by UTP--glucose-1-phosphate uridylyltransferase: Ugp2 (109685037).
  N-Acetyl-alpha-D-glucosamine 1-phosphate => UDP-N-acetyl-alpha-D-glucosamine. UTP + N-Acetyl-alpha-D-glucosamine 1-phosphate <=> Diphosphate + UDP-N-acetyl-alpha-D-glucosamine (R00416, EC 2.7.7.23). Catalysed by UDP-N-acetylglucosamine/UDP-N-acetylgalactosamine diphosphorylase: Uap1 (109690971), Uap1l1 (109697992).

[Modules complete in this genome]
  CMP-Neu5Ac/Neu5Gc biosynthesis, animals, UDP-GlcNAc => CMP-Neu5Ac => CMP-Neu5Gc (M00955)
  GDP-L-Fuc biosynthesis, GDP-Man => GDP-L-Fuc (M01016)
